Organism: Bifidobacterium catulorum. Proteins placed by automatic annotation (unreviewed entries).

Sub-pathway: L-seryl-tRNA(Sec) from L-serine and tRNA(Sec)
Step 1 of 1: serine--tRNA ligase (EC 6.1.1.11). Genes: serS (DF200_01535, A0A2U2MUQ5)
  tRNA(Ser) + L-serine + ATP = L-seryl-tRNA(Ser) + AMP + diphosphate + H(+) [RHEA:12292]
  tRNA(Sec) + L-serine + ATP = L-seryl-tRNA(Sec) + AMP + diphosphate + H(+) [RHEA:42580]

Pathway: selenocysteinyl-tRNA(Sec) biosynthesis (aminoacyl-trna biosynthesis) in Bifidobacterium catulorum.
